Ubiquinone biosynthesis in Oleomonas cavernae

Class: Cofactor biosynthesis. Proteins placed by automatic annotation (unreviewed entries).

Member: 4-hydroxybenzoate polyprenyltransferase (EC 2.5.1.39). Genes: ubiA (D3874_08460, A0A418WAG5)
  all-trans-octaprenyl diphosphate + 4-hydroxybenzoate = 4-hydroxy-3-(all-trans-octaprenyl)benzoate + diphosphate [RHEA:27782]
Member: 2-methoxy-6-polyprenyl-1,4-benzoquinol methylase (EC 2.1.1.201); demethylmenaquinone methyltransferase (EC 2.1.1.163). Genes: ubiE (D3874_23220, A0A418WHK9)
  a 2-methoxy-6-(all-trans-polyprenyl)benzene-1,4-diol + S-adenosyl-L-methionine = a 5-methoxy-2-methyl-3-(all-trans-polyprenyl)benzene-1,4-diol + S-adenosyl-L-homocysteine + H(+) [RHEA:28286]
  a 2-demethylmenaquinol + S-adenosyl-L-methionine = a menaquinol + S-adenosyl-L-homocysteine + H(+) [RHEA:42640]
Member: 3-demethylubiquinol 3-O-methyltransferase (EC 2.1.1.64); 2-polyprenyl-6-hydroxyphenol methylase (EC 2.1.1.222). Genes: ubiG (D3874_04015, A0A418W8H4)
  a 3-demethylubiquinol + S-adenosyl-L-methionine = a ubiquinol + S-adenosyl-L-homocysteine + H(+) [RHEA:44380]
  a 3-(all-trans-polyprenyl)benzene-1,2-diol + S-adenosyl-L-methionine = a 2-methoxy-6-(all-trans-polyprenyl)phenol + S-adenosyl-L-homocysteine + H(+) [RHEA:31411]
Member: 3-demethoxyubiquinol 3-hydroxylase (EC 1.14.99.60). Genes: coq7 (D3874_02605, A0A418WU39)
  a 5-methoxy-2-methyl-3-(all-trans-polyprenyl)benzene-1,4-diol + AH2 + O2 = a 3-demethylubiquinol + A + H2O [RHEA:50908]
Other members. Genes: ubiB (D3874_23225, A0A418WHV1), D3874_18390 (A0A418WJ59)
